Organism: Oryza glumaepatula
Source: PlantRegMap
Method: promoter scan with the factor's binding motif, no further support

Genes with the motif in their promoter (1283):
EPlOGLuG00000001901, OGLUM05G16720, OGLUM11G15400, OGLUM01G47830, OGLUM07G26440, OGLUM10G01870, OGLUM06G01220, OGLUM06G03060, OGLUM08G02830, OGLUM03G06570, OGLUM09G09730, OGLUM12G05890, OGLUM12G19670, OGLUM07G05980, OGLUM10G19880, OGLUM01G25540, OGLUM08G19920, OGLUM01G00080, OGLUM11G20170, OGLUM03G36670, OGLUM03G18860, OGLUM07G10960, OGLUM02G30750, OGLUM05G08650, OGLUM06G05560,
OGLUM02G38660, OGLUM02G00500, OGLUM02G15930, OGLUM01G06670, EPlOGLuG00000002307, OGLUM01G47620, OGLUM01G04290, OGLUM02G08350, OGLUM02G05700, OGLUM07G14900, OGLUM11G18100, OGLUM01G41360, OGLUM12G08410, OGLUM06G19260, OGLUM04G03730, EPlOGLuG00000003340, OGLUM11G00150, OGLUM10G19240, OGLUM01G23280, OGLUM03G13270, OGLUM11G22070, EPlOGLuG00000003472, OGLUM12G05030, OGLUM05G20390, OGLUM12G18910,
OGLUM06G21840, OGLUM09G02130, OGLUM03G28770, OGLUM03G29310, OGLUM06G00090, OGLUM08G16550, OGLUM06G00060, OGLUM09G13900, OGLUM09G08870, OGLUM04G25470, OGLUM08G17730, OGLUM02G04370, OGLUM07G23570, OGLUM03G01060, OGLUM01G12670, OGLUM09G06480, OGLUM02G00140, OGLUM11G00830, OGLUM03G41720, OGLUM05G01540, OGLUM08G11480, OGLUM12G08160, OGLUM09G00080, OGLUM03G15940, OGLUM08G03870,
OGLUM10G06870, OGLUM11G19790, OGLUM03G27330, OGLUM01G16530, OGLUM05G18220, OGLUM07G06840, OGLUM02G08390, OGLUM01G25020, OGLUM05G24660, OGLUM08G05490, OGLUM10G09890, OGLUM02G13900, OGLUM11G14620, OGLUM02G13760, OGLUM10G18650, EPlOGLuG00000001785, EPlOGLuG00000001152, OGLUM08G03740, OGLUM03G00510, EPlOGLuG00000001823, OGLUM01G00260, OGLUM06G25690, OGLUM10G12520, OGLUM11G09050, OGLUM09G07380,
OGLUM03G19780, OGLUM12G04160, OGLUM06G24300, EPlOGLuG00000002154, OGLUM09G02330, OGLUM06G29650, EPlOGLuG00000003551, OGLUM09G14320, OGLUM06G06440, OGLUM01G33280, EPlOGLuG00000003528, OGLUM04G00970, OGLUM12G09740, EPlOGLuG00000001229, EPlOGLuG00000000699, OGLUM07G10500, OGLUM06G14560, EPlOGLuG00000003244, OGLUM06G25330, OGLUM12G07210, OGLUM01G24610, OGLUM01G04790, OGLUM04G21910, OGLUM11G11740, OGLUM11G08650,
OGLUM11G11200, OGLUM03G30410, OGLUM12G01770, OGLUM03G09840, OGLUM02G36260, OGLUM12G05090, OGLUM06G10100, OGLUM09G04890, OGLUM11G20910, OGLUM02G37600, OGLUM12G15110, OGLUM10G13470, EPlOGLuG00000002162, OGLUM01G27220, OGLUM07G04530, OGLUM03G18470, OGLUM12G00160, OGLUM02G34590, EPlOGLuG00000002942, OGLUM08G01240, OGLUM02G11800, OGLUM07G03740, OGLUM07G04550, OGLUM05G14530, OGLUM11G01310,
OGLUM08G17710, OGLUM03G33850, OGLUM02G15940, OGLUM05G06480, OGLUM04G15800, OGLUM06G19670, OGLUM02G21040, OGLUM04G19370, OGLUM04G02730, OGLUM02G18180, OGLUM05G27610, OGLUM12G16380, OGLUM09G16430, OGLUM02G13590, OGLUM01G10910, OGLUM02G19840, OGLUM09G06690, OGLUM02G12430, OGLUM01G14520, OGLUM02G39170, OGLUM11G07100, OGLUM01G01210, OGLUM02G08690, OGLUM09G05820, OGLUM08G04650,
OGLUM03G07370, OGLUM07G00890, OGLUM06G14400, OGLUM07G00730, OGLUM02G10190, EPlOGLuG00000003174, OGLUM08G04600, OGLUM12G19790, OGLUM10G08490, OGLUM05G26760, OGLUM03G22000, OGLUM04G19780, EPlOGLuG00000000964, OGLUM10G12620, OGLUM11G17590, OGLUM07G09300, OGLUM02G35420, OGLUM01G46280, OGLUM05G16470, EPlOGLuG00000001611, OGLUM04G30680, OGLUM11G09260, OGLUM06G04370, OGLUM04G18110, OGLUM01G09590,
EPlOGLuG00000001284, OGLUM07G15190, OGLUM11G17020, OGLUM03G01340, OGLUM06G05320, OGLUM06G22810, EPlOGLuG00000003479, OGLUM11G07530, OGLUM10G02630, OGLUM08G06190, OGLUM08G23270, EPlOGLuG00000001874, OGLUM05G15630, OGLUM06G26730, OGLUM03G02870, OGLUM06G11470, OGLUM07G19700, OGLUM02G31940, OGLUM06G18760, OGLUM08G06130, OGLUM08G00100, OGLUM09G16770, OGLUM05G18380, OGLUM01G05830, OGLUM02G19380,
OGLUM06G09030, OGLUM01G48620, OGLUM11G14360, OGLUM01G45010, OGLUM11G14630, OGLUM06G04460, OGLUM07G23490, OGLUM02G23890, OGLUM02G00550, OGLUM06G20660, OGLUM09G07410, OGLUM07G16430, OGLUM12G11520, OGLUM02G27350, OGLUM08G14520, OGLUM11G15080, OGLUM09G16920, OGLUM11G03790, OGLUM10G17320, OGLUM01G20090, OGLUM12G06250, OGLUM12G21380, OGLUM01G46080, OGLUM08G01490, OGLUM01G46530,
OGLUM01G00070, EPlOGLuG00000000698, OGLUM12G02290, OGLUM07G24050, OGLUM03G34430, OGLUM06G14100, OGLUM07G18770, OGLUM10G00760, OGLUM08G15470, OGLUM05G09930, OGLUM06G12460, OGLUM08G21610, OGLUM01G29200, OGLUM01G12940, OGLUM03G26660, OGLUM12G00690, OGLUM06G21290, OGLUM01G11190, OGLUM08G24830, OGLUM03G30010, OGLUM07G24480, OGLUM04G20800, OGLUM07G04730, OGLUM02G21940, OGLUM05G01800,
OGLUM07G13890, OGLUM01G49090, OGLUM10G10840, OGLUM10G19580, OGLUM12G09830, OGLUM01G25160, OGLUM12G20480, OGLUM01G44510, EPlOGLuG00000000636, OGLUM08G14060, OGLUM09G09570, OGLUM03G27210, EPlOGLuG00000002360, OGLUM03G16180, OGLUM02G12690, OGLUM04G20320, OGLUM07G01780, OGLUM06G15850, OGLUM03G10450, OGLUM01G46900, OGLUM11G17010, OGLUM02G05830, OGLUM04G07430, OGLUM03G33900, EPlOGLuG00000002530,
OGLUM08G02320, OGLUM03G15000, OGLUM08G23170, OGLUM12G18670, OGLUM07G16280, OGLUM05G02790, OGLUM02G14900, OGLUM01G44380, OGLUM01G41330, OGLUM12G11130, OGLUM06G05250, OGLUM12G14860, OGLUM01G38690, OGLUM03G39500, OGLUM06G13020, EPlOGLuG00000000071, OGLUM04G01420, OGLUM01G20870, OGLUM01G03560, OGLUM03G32620, OGLUM08G03590, OGLUM01G21090, OGLUM05G26710, OGLUM07G16720, OGLUM04G09790,
OGLUM06G25340, OGLUM09G07560, OGLUM04G02310, OGLUM01G12660, OGLUM07G09650, OGLUM10G19670, OGLUM02G25490, OGLUM01G09840, OGLUM11G19330, OGLUM01G35510, OGLUM07G19540, OGLUM11G21440, OGLUM03G37710, OGLUM06G02990, OGLUM01G07320, EPlOGLuG00000000847, OGLUM01G08380, OGLUM11G04130, OGLUM03G26250, OGLUM01G11040, OGLUM04G13130, OGLUM01G21010, OGLUM12G04250, OGLUM01G47130, EPlOGLuG00000001013,
OGLUM06G05750, OGLUM10G06820, OGLUM12G03250, OGLUM08G19870, EPlOGLuG00000000650, OGLUM03G19510, OGLUM02G12060, OGLUM04G22110, EPlOGLuG00000001722, OGLUM01G47860, OGLUM02G09770, OGLUM05G15180, OGLUM07G02080, OGLUM10G00800, OGLUM04G01600, OGLUM04G09630, OGLUM08G07870, OGLUM10G18050, OGLUM10G19740, OGLUM02G39270, OGLUM01G44840, OGLUM02G28250, OGLUM07G00070, OGLUM12G06900, OGLUM06G11410,
EPlOGLuG00000000930, OGLUM06G20100, OGLUM10G18490, OGLUM11G19020, OGLUM02G07420, OGLUM02G05060, OGLUM02G01010, OGLUM12G17920, OGLUM06G05340, OGLUM10G08810, OGLUM05G05060, OGLUM07G26350, OGLUM05G15960, OGLUM09G03970, OGLUM04G17940, OGLUM04G25270, OGLUM06G00640, OGLUM03G18530, OGLUM04G26850, OGLUM04G00600, OGLUM12G09420, OGLUM03G37100, OGLUM02G24020, OGLUM06G16900, OGLUM11G18840,
OGLUM10G06310, OGLUM04G04470, OGLUM05G07430, OGLUM01G20140, OGLUM11G04350, OGLUM05G15440, OGLUM03G01860, OGLUM03G27140, OGLUM05G23920, OGLUM03G18540, OGLUM03G36740, OGLUM02G25560, OGLUM04G14830, OGLUM11G21520, OGLUM12G15550, OGLUM07G02360, OGLUM10G16560, OGLUM04G13440, OGLUM03G34520, OGLUM01G13180, OGLUM05G17730, OGLUM03G11350, OGLUM01G25850, OGLUM07G27380, OGLUM10G05800,
OGLUM12G16830, OGLUM06G00900, OGLUM12G14830, OGLUM01G09030, OGLUM07G21090, OGLUM03G29350, OGLUM05G00110, OGLUM12G17460, OGLUM05G03930, OGLUM08G24960, OGLUM09G06060, OGLUM11G02110, OGLUM05G01680, OGLUM05G29170, OGLUM01G22630, OGLUM01G23500, OGLUM09G06810, OGLUM06G13360, OGLUM01G40910, OGLUM10G17540, OGLUM08G18780, OGLUM02G11040, OGLUM09G16350, OGLUM06G20480, OGLUM02G13710,
OGLUM08G22100, OGLUM03G08770, OGLUM12G04660, OGLUM06G05510, OGLUM08G02860, EPlOGLuG00000000645, OGLUM10G12610, OGLUM05G10130, OGLUM01G38230, OGLUM09G07860, OGLUM01G11490, OGLUM07G02550, OGLUM06G24400, OGLUM08G05310, OGLUM03G19020, OGLUM10G13370, EPlOGLuG00000000752, OGLUM06G22950, EPlOGLuG00000001559, OGLUM09G01410, OGLUM05G05030, OGLUM12G22040, OGLUM02G28790, EPlOGLuG00000000726, OGLUM03G00420,
OGLUM01G10290, OGLUM12G05520, OGLUM05G09380, OGLUM04G00290, OGLUM03G28980, OGLUM01G33110, EPlOGLuG00000001639, OGLUM09G16970, OGLUM12G18720, OGLUM10G18340, OGLUM10G13000, OGLUM10G17850, OGLUM06G01860, OGLUM07G16300, OGLUM11G18160, OGLUM11G09410, OGLUM03G06010, OGLUM01G35180, OGLUM03G22090, OGLUM01G43930, OGLUM12G02100, OGLUM02G12890, OGLUM06G11640, OGLUM01G40780, OGLUM02G05590,
OGLUM11G19750, OGLUM08G18370, EPlOGLuG00000001446, OGLUM12G02910, OGLUM03G08530, EPlOGLuG00000002026, OGLUM05G08720, OGLUM01G17860, OGLUM05G00900, OGLUM03G00200, EPlOGLuG00000001289, OGLUM06G01380, OGLUM09G03010, OGLUM02G39180, OGLUM05G00810, OGLUM09G16480, OGLUM03G11810, OGLUM07G02330, OGLUM07G06010, OGLUM09G07780, OGLUM04G25380, OGLUM05G15010, OGLUM02G03490, OGLUM08G19910, OGLUM09G12320,
EPlOGLuG00000002095, OGLUM03G16840, OGLUM01G03370, OGLUM09G00890, OGLUM02G07970, OGLUM11G16280, OGLUM02G23310, OGLUM12G21110, OGLUM03G19790, OGLUM01G03550, OGLUM06G13230, OGLUM03G07700, OGLUM03G01250, OGLUM07G08360, OGLUM03G40690, OGLUM10G09090, OGLUM12G06270, EPlOGLuG00000000196, OGLUM05G23700, OGLUM10G09630, OGLUM03G37140, OGLUM06G02300, OGLUM02G08750, OGLUM12G20790, OGLUM09G18080,
OGLUM02G11230, EPlOGLuG00000003555, EPlOGLuG00000002702, OGLUM12G18020, OGLUM06G03630, OGLUM09G12110, OGLUM12G08490, EPlOGLuG00000003478, EPlOGLuG00000001629, OGLUM01G12760, OGLUM03G07860, OGLUM07G25510, OGLUM03G16340, OGLUM02G25350, OGLUM01G41020, OGLUM11G01050, OGLUM02G36690, OGLUM12G00820, OGLUM05G04830, OGLUM10G11880, OGLUM08G07140, OGLUM10G05390, OGLUM01G38430, OGLUM08G20390, OGLUM04G28120,
OGLUM12G13760, OGLUM12G02200, OGLUM06G05760, OGLUM03G28920, OGLUM05G07560, OGLUM01G23360, OGLUM07G18380, OGLUM04G14140, OGLUM07G00870, OGLUM01G36990, OGLUM03G38790, OGLUM09G20760, EPlOGLuG00000001825, OGLUM12G05490, OGLUM07G24970, OGLUM11G07540, OGLUM03G26120, OGLUM08G23590, OGLUM11G15150, OGLUM12G20800, OGLUM03G26310, OGLUM02G13690, OGLUM02G32860, OGLUM04G13020, OGLUM10G12930,
OGLUM05G14500, OGLUM01G33290, OGLUM03G28100, OGLUM11G06480, OGLUM01G36660, OGLUM12G10990, OGLUM12G01660, OGLUM12G01870, OGLUM05G29020, OGLUM11G15090, OGLUM04G16940, OGLUM02G20680, OGLUM09G00150, EPlOGLuG00000002076, OGLUM06G12000, OGLUM01G47410, OGLUM09G05320, OGLUM03G00640, OGLUM12G06190, OGLUM03G25850, OGLUM01G33520, OGLUM06G07290, OGLUM05G27310, OGLUM11G18890, OGLUM05G03780,
OGLUM02G22830, OGLUM01G12860, OGLUM01G30760, OGLUM03G06340, OGLUM01G06080, OGLUM10G19550, EPlOGLuG00000000586, OGLUM11G08390, OGLUM01G24830, OGLUM01G19190, OGLUM06G26900, OGLUM01G22870, OGLUM05G18360, EPlOGLuG00000002109, OGLUM03G25200, OGLUM02G22110, EPlOGLuG00000001201, OGLUM12G11610, OGLUM05G08870, OGLUM11G21310, OGLUM06G19580, EPlOGLuG00000001726, OGLUM11G18770, OGLUM10G09640, OGLUM06G05190,
OGLUM05G02640, OGLUM01G28760, OGLUM03G31950, EPlOGLuG00000003440, OGLUM06G25250, OGLUM05G20450, OGLUM06G25580, OGLUM08G05830, OGLUM08G23540, OGLUM01G14490, OGLUM03G26590, OGLUM12G05450, OGLUM03G37760, OGLUM07G00570, OGLUM12G19220, EPlOGLuG00000001336, EPlOGLuG00000001993, OGLUM04G04950, OGLUM04G22910, OGLUM04G25370, OGLUM08G09320, OGLUM06G13650, OGLUM02G09860, OGLUM02G22410, OGLUM01G25630,
OGLUM03G26410, OGLUM01G30020, OGLUM07G24030, OGLUM10G09830, OGLUM02G01570, OGLUM03G25690, OGLUM10G03020, OGLUM04G02110, OGLUM02G24740, OGLUM09G07580, OGLUM05G08110, EPlOGLuG00000000996, OGLUM08G02820, OGLUM04G18220, OGLUM09G21240, OGLUM11G22860, OGLUM01G01630, OGLUM04G09970, OGLUM02G35510, EPlOGLuG00000001647, OGLUM10G18170, OGLUM08G22970, OGLUM01G07240, OGLUM02G37260, OGLUM02G24170,
OGLUM08G01030, OGLUM07G22670, OGLUM06G28580, OGLUM03G09390, OGLUM07G05010, OGLUM11G08900, OGLUM02G22220, OGLUM03G39540, OGLUM09G05280, OGLUM03G21280, OGLUM03G06550, OGLUM04G30880, OGLUM12G04220, OGLUM03G18610, OGLUM06G20750, OGLUM05G20750, OGLUM01G09710, OGLUM11G15030, OGLUM03G22030, OGLUM05G25330, OGLUM01G22080, OGLUM10G00060, OGLUM02G01920, OGLUM03G07430, OGLUM10G18660,
OGLUM08G05940, OGLUM12G05330, OGLUM07G11640, OGLUM12G18890, OGLUM07G22440, OGLUM04G12130, OGLUM10G18450, OGLUM01G10930, OGLUM09G10760, OGLUM02G38260, OGLUM09G10660, OGLUM01G46740, OGLUM04G01820, OGLUM12G07620, OGLUM02G17840, OGLUM02G26770, OGLUM02G26000, OGLUM05G06110, OGLUM12G16030, OGLUM08G10070, OGLUM02G00710, OGLUM11G02840, EPlOGLuG00000000700, OGLUM04G10590, EPlOGLuG00000000805,
OGLUM08G20550, OGLUM10G08920, OGLUM05G08670, OGLUM12G00730, OGLUM05G09280, OGLUM11G17500, OGLUM04G23470, OGLUM02G37690, OGLUM11G13150, OGLUM03G03820, OGLUM02G02130, OGLUM11G19340, OGLUM01G11900, OGLUM06G20240, OGLUM01G48960, OGLUM10G17980, OGLUM02G35650, OGLUM02G16590, OGLUM02G21760, OGLUM10G09950, EPlOGLuG00000000697, OGLUM05G16930, OGLUM01G15880, OGLUM03G20740, OGLUM06G22770,
OGLUM07G08500, OGLUM01G45100, OGLUM01G48900, OGLUM02G08290, OGLUM08G00520, OGLUM01G36610, OGLUM10G13820, OGLUM01G46750, OGLUM10G20010, OGLUM05G18870, OGLUM02G17030, OGLUM10G08950, OGLUM02G24480, OGLUM01G34050, OGLUM01G24160, EPlOGLuG00000000744, OGLUM12G15070, OGLUM09G15510, OGLUM07G23990, OGLUM07G15200, OGLUM09G11410, OGLUM12G14280, OGLUM01G13400, OGLUM06G22760, OGLUM01G04650,
OGLUM10G09920, OGLUM01G15410, OGLUM09G07950, OGLUM07G12140, OGLUM04G18430, OGLUM11G21640, OGLUM03G10790, OGLUM10G06460, OGLUM06G08330, OGLUM03G13790, OGLUM09G15590, OGLUM01G10110, EPlOGLuG00000001245, OGLUM02G01230, OGLUM02G01240, OGLUM02G09600, OGLUM01G14750, OGLUM07G10160, OGLUM08G05660, OGLUM11G07400, OGLUM06G25710, OGLUM03G35240, OGLUM09G13070, OGLUM04G05870, OGLUM12G01740,
OGLUM05G14870, OGLUM03G24350, OGLUM07G12110, OGLUM04G06840, EPlOGLuG00000002676, EPlOGLuG00000001787, OGLUM01G34350, EPlOGLuG00000001845, EPlOGLuG00000000039, OGLUM06G24430, OGLUM01G04670, OGLUM11G07880, OGLUM03G22080, OGLUM06G12300, OGLUM10G14750, OGLUM04G01000, OGLUM10G01170, OGLUM03G27740, OGLUM02G18900, OGLUM08G03660, OGLUM11G08000, EPlOGLuG00000001715, OGLUM03G21490, OGLUM04G05790, EPlOGLuG00000001949,
OGLUM11G21260, OGLUM10G01470, OGLUM08G02660, OGLUM03G08170, OGLUM04G12710, OGLUM01G06930, OGLUM01G05700, OGLUM07G16640, OGLUM05G21040, OGLUM04G15360, OGLUM03G03750, OGLUM11G15050, OGLUM11G01490, OGLUM12G17360, OGLUM02G28690, OGLUM12G17860, EPlOGLuG00000001768, OGLUM07G04690, EPlOGLuG00000003055, OGLUM06G12330, OGLUM04G08740, OGLUM04G13710, OGLUM07G09120, OGLUM03G37720, OGLUM07G02630,
OGLUM02G01370, OGLUM10G05680, OGLUM03G00850, OGLUM05G02860, OGLUM05G28170, OGLUM01G00220, EPlOGLuG00000000918, OGLUM06G03430, OGLUM02G26790, OGLUM01G21030, OGLUM07G03080, OGLUM02G15550, EPlOGLuG00000001309, OGLUM11G11280, OGLUM01G41940, EPlOGLuG00000001835, OGLUM11G14830, OGLUM05G11140, OGLUM04G02360, OGLUM07G15130, OGLUM05G01000, OGLUM11G06850, OGLUM11G19040, OGLUM06G08070, OGLUM10G17300,
OGLUM01G28850, OGLUM01G34470, OGLUM12G12940, OGLUM08G14440, OGLUM07G26760, OGLUM01G11950, OGLUM07G21570, OGLUM02G27200, OGLUM05G28840, OGLUM12G21940, EPlOGLuG00000002295, OGLUM10G16730, OGLUM04G03580, OGLUM05G27290, OGLUM08G01760, OGLUM04G03240, OGLUM03G12520, OGLUM09G10750, OGLUM03G37070, OGLUM02G18150, OGLUM07G02310, OGLUM02G30550, OGLUM08G15970, OGLUM01G38800, OGLUM10G17040,
EPlOGLuG00000003569, OGLUM11G13210, OGLUM07G21050, OGLUM06G06750, OGLUM06G03370, OGLUM08G10420, OGLUM01G09580, OGLUM01G18100, OGLUM02G35810, EPlOGLuG00000000159, OGLUM11G08380, OGLUM01G03830, OGLUM02G19780, OGLUM03G17100, OGLUM11G00920, OGLUM04G27650, OGLUM04G25060, OGLUM07G23550, OGLUM02G07840, OGLUM06G23300, OGLUM08G13480, OGLUM03G32190, OGLUM04G02740, OGLUM01G47400, OGLUM11G14090,
OGLUM12G05460, OGLUM09G07740, OGLUM08G18260, OGLUM01G46290, OGLUM11G15230, OGLUM03G36600, OGLUM01G43960, OGLUM10G17490, EPlOGLuG00000002066, OGLUM01G18360, OGLUM08G07260, OGLUM11G08790, EPlOGLuG00000002296, OGLUM12G18380, OGLUM01G32410, OGLUM02G17390, OGLUM04G08490, OGLUM04G18230, OGLUM10G07320, EPlOGLuG00000001121, OGLUM02G22420, OGLUM09G17310, OGLUM02G31510, OGLUM09G00790, OGLUM03G04780,
OGLUM05G28780, OGLUM01G11460, OGLUM01G46600, OGLUM02G20640, OGLUM06G02260, OGLUM04G16060, OGLUM01G08250, OGLUM04G14240, OGLUM12G11080, EPlOGLuG00000001547, OGLUM08G13510, OGLUM02G23070, EPlOGLuG00000001751, OGLUM12G11700, OGLUM08G24790, OGLUM06G05420, OGLUM05G00880, OGLUM10G18690, OGLUM01G48590, OGLUM06G01430, OGLUM05G15000, EPlOGLuG00000001287, OGLUM09G03710, OGLUM03G09220, OGLUM07G19350,
OGLUM05G09080, EPlOGLuG00000002830, OGLUM04G01920, OGLUM04G15290, OGLUM11G08200, OGLUM05G05640, OGLUM01G27100, OGLUM11G10740, OGLUM04G24700, OGLUM01G45630, OGLUM05G03680, OGLUM04G02350, OGLUM08G05180, OGLUM12G08470, OGLUM07G23660, OGLUM12G09890, OGLUM08G22450, OGLUM11G21870, EPlOGLuG00000000074, OGLUM05G24520, OGLUM10G12700, OGLUM01G26250, OGLUM12G04800, OGLUM07G19040, OGLUM05G18830,
OGLUM08G03530, OGLUM01G17210, OGLUM04G13480, OGLUM04G22060, OGLUM06G24520, OGLUM01G01990, OGLUM04G02530, OGLUM01G25600, OGLUM01G30920, OGLUM01G47890, OGLUM05G14730, OGLUM06G21430, OGLUM04G02330, OGLUM06G25990, OGLUM02G23040, OGLUM03G08760, EPlOGLuG00000003367, OGLUM12G03060, OGLUM04G17460, OGLUM04G30100, OGLUM01G49910, OGLUM07G18750, OGLUM11G13400, OGLUM01G29280, OGLUM03G18670,
OGLUM06G26890, OGLUM06G10090, OGLUM09G16470, OGLUM10G10070, OGLUM07G15400, OGLUM06G05650, OGLUM07G19270, OGLUM08G15110, OGLUM01G26120, OGLUM07G14870, OGLUM03G21610, OGLUM01G19790, OGLUM03G37040, OGLUM05G11570, EPlOGLuG00000002265, OGLUM08G03270, OGLUM08G07990, OGLUM04G28130, OGLUM04G24520, EPlOGLuG00000001334, OGLUM12G07910, OGLUM12G03560, OGLUM07G16940, OGLUM10G10280, OGLUM08G21520,
OGLUM01G47530, OGLUM11G22240, EPlOGLuG00000001742, OGLUM03G07690, OGLUM03G20310, OGLUM11G16180, OGLUM01G41740, OGLUM03G30110, OGLUM06G24310, OGLUM02G26600, OGLUM01G29810, OGLUM10G12450, OGLUM02G07560, OGLUM08G11930, OGLUM02G30440, OGLUM07G15010, OGLUM08G06670, OGLUM07G12390, OGLUM07G05680, OGLUM12G15320, EPlOGLuG00000003305, EPlOGLuG00000001806, OGLUM10G09400, OGLUM05G20460, OGLUM09G11100,
OGLUM11G22270, EPlOGLuG00000000989, OGLUM11G11270, OGLUM05G09940, OGLUM08G02630, OGLUM09G11180, OGLUM03G31710, OGLUM02G08640, EPlOGLuG00000003442, OGLUM01G15590, EPlOGLuG00000000616, OGLUM08G14420, OGLUM03G21850, OGLUM07G21890, EPlOGLuG00000003168, OGLUM10G13280, OGLUM03G22920, OGLUM10G03290, OGLUM11G01600, OGLUM11G17490, OGLUM08G09390, EPlOGLuG00000003177, OGLUM09G01320, OGLUM09G16840, OGLUM01G32620,
OGLUM03G17910, OGLUM10G08460, OGLUM10G00360, OGLUM01G00670, OGLUM02G15040, OGLUM05G12420, OGLUM02G09570, EPlOGLuG00000003407, OGLUM06G18440, OGLUM12G19830, OGLUM01G46970, OGLUM01G24310, OGLUM11G20050, OGLUM06G24160, OGLUM06G14950, OGLUM11G19170, OGLUM04G11900, OGLUM10G14100, OGLUM02G22310, OGLUM08G00140, OGLUM03G12440, OGLUM02G13610, OGLUM11G02350, OGLUM03G22830, OGLUM09G03370,
OGLUM01G49220, OGLUM12G13880, OGLUM08G01130, OGLUM01G23690, OGLUM05G07050, OGLUM02G00380, OGLUM06G22320, OGLUM01G30200, OGLUM12G01070, OGLUM02G03550, OGLUM05G17180, OGLUM03G33430, OGLUM09G04010, OGLUM07G21010, OGLUM11G06720, OGLUM04G06950, OGLUM01G34790, OGLUM04G26060, OGLUM11G04900, OGLUM07G08790, OGLUM08G13080, OGLUM09G08600, OGLUM02G23540, OGLUM06G24480, OGLUM01G13000,
OGLUM10G10110, OGLUM08G01690, EPlOGLuG00000003246, OGLUM07G24250, OGLUM05G14190, OGLUM12G11010, OGLUM04G21290, OGLUM07G13900, OGLUM11G17530, EPlOGLuG00000001616, EPlOGLuG00000000527, OGLUM01G11030, EPlOGLuG00000003398, OGLUM05G25310, OGLUM12G17240, OGLUM07G23510, OGLUM06G26990, EPlOGLuG00000002000, OGLUM10G04550, OGLUM03G03330, OGLUM05G06690, OGLUM02G35930, OGLUM01G34010, OGLUM02G30290, OGLUM11G15520,
OGLUM07G17630, OGLUM10G17310, OGLUM07G27220, OGLUM09G18600, OGLUM10G01450, OGLUM03G23420, OGLUM02G33050, OGLUM06G03220, OGLUM08G19310, OGLUM12G03400, OGLUM05G12710, OGLUM03G41490, OGLUM05G04120, OGLUM06G17400, OGLUM03G06770, OGLUM01G45000, OGLUM08G12440, OGLUM08G04750, OGLUM07G25810, OGLUM05G21910, OGLUM03G40340, OGLUM04G17190, OGLUM02G28320, OGLUM02G16090, OGLUM07G16530,
OGLUM01G28160, OGLUM02G25960, OGLUM10G03570, OGLUM06G15530, OGLUM01G42080, OGLUM03G40410, OGLUM01G36850, OGLUM01G27240, OGLUM01G42820, OGLUM08G08750, OGLUM05G20350, OGLUM09G09820, OGLUM06G25080, OGLUM01G07460, OGLUM09G08920, OGLUM07G22530, EPlOGLuG00000002909, OGLUM10G12690, OGLUM08G02260, OGLUM03G16910, OGLUM09G09770, OGLUM04G14890, OGLUM08G04430, EPlOGLuG00000002750, OGLUM09G20640,
OGLUM12G21930, OGLUM06G09540, OGLUM04G06290, OGLUM12G18610, OGLUM02G08060, OGLUM02G19200, EPlOGLuG00000003245, OGLUM01G49180, OGLUM01G24630, OGLUM03G23320, OGLUM07G13780, OGLUM05G03510, OGLUM07G18310, OGLUM08G22640, OGLUM02G36070, OGLUM09G20320, OGLUM07G22090, OGLUM03G07810, OGLUM06G21820, OGLUM07G23360, OGLUM04G05200, OGLUM03G31060, OGLUM01G09130, OGLUM08G06710, OGLUM07G17930,
OGLUM11G10240, OGLUM06G18770, EPlOGLuG00000002036, OGLUM08G24000, OGLUM12G14840, OGLUM04G23280, OGLUM04G22310, OGLUM12G21030

Regulon: OGLUM05G05440 targets
